AGORA2 Enterococcus saccharolyticus 30 1: Fatty acid oxidation
Organism: Enterococcus saccharolyticus 30 1
16 reactions and 12 genes.

1. O-Acylcarnitine acylhydrolase (ACAH)
   Water + O-Acylcarnitine ⇌ R total + L-Carnitine + proton  (cytosol)
   Genes: HMPREF9478_RS12230 or WP_005469973.1

2. Acetyl Coenzyme A Carboxylase (ACCOAC), EC 6.4.1.2
   Acetyl-CoA + ATP + Bicarbonate → ADP + proton + Malonyl-CoA + hydrogenphosphate  (cytosol)
   Genes: HMPREF9478_RS03950

3. Malonyl Coenzyme A-Acp Transacylase (MCOATA), EC 2.3.1.85
   acyl carrier protein + Malonyl-CoA ⇌ Coenzyme A + Malonyl-[acyl-carrier protein]  (cytosol)
   Genes: HMPREF9478_RS06085 or WP_003126346.1

4. Acetyl Coenzyme A Acp Transacylase (ACOATA), EC 2.3.1.38
   acyl carrier protein + Acetyl-CoA ⇌ Acetyl-ACP + Coenzyme A  (cytosol)
   Genes: HMPREF9478_RS06075 and HMPREF9478_RS06095

5. fatty-acid-CoA thioesterase (hexadecanoate) (FACOAE160), EC 3.1.2.2, 3.1.2.22
   Water + Palmitoyl-CoA (n-C16:0CoA) → Coenzyme A + proton + Hexadecanoate (n-C16:0)  (cytosol)
   Genes: WP_003128673.1 or HMPREF9478_RS12010

6. fatty-acid-CoA thioesterase (octadecanoate) (FACOAE180), EC 3.1.2.2
   Water + Stearoyl-CoA (n-C18:0CoA) → Coenzyme A + proton + octadecanoate (n-C18:0)  (cytosol)
   Genes: HMPREF9478_RS12010 or WP_003128673.1

7. fatty-acid-CoA thioesterase (octadecenoate) (FACOAE181)
   Water + Octadecenoyl-CoA (n-C18:1CoA) → Coenzyme A + proton + octadecenoate (n-C18:1)  (cytosol)
   Genes: WP_003128673.1 or HMPREF9478_RS12010

8. Palmitoyl Coenzyme A Hydrolase (HMR_0350), EC 3.1.2.2
   Water + alpha-Linolenoyl-CoA → Coenzyme A + proton + alpha-linolenate  (cytosol)
   Genes: WP_003128673.1 or HMPREF9478_RS12010

9. Palmitoyl Coenzyme A Hydrolase (HMR_0362), EC 3.1.2.2
   Water + timnodonyl coenzyme A → Coenzyme A + proton + timnodonic acid C20:5, n-3  (cytosol)
   Genes: HMPREF9478_RS12010 or WP_003128673.1

10. Palmitoyl Coenzyme A Hydrolase (HMR_0378), EC 3.1.2.2
   cervonyl coenzyme A + Water → Coenzyme A + cervonic acid, C22:6 n-3 + proton  (cytosol)
   Genes: WP_003128673.1 or HMPREF9478_RS12010

11. Palmitoyl Coenzyme A Hydrolase (HMR_0398), EC 3.1.2.2
   Water + linoleic coenzyme A → Coenzyme A + proton + linoleate  (cytosol)
   Genes: WP_003128673.1 or HMPREF9478_RS12010

12. Palmitoyl Coenzyme A Hydrolase (HMR_0402), EC 3.1.2.2
   Water + gamma-linolenoyl-CoA(4-) → Coenzyme A + proton + gamma-linolenate  (cytosol)
   Genes: WP_003128673.1 or HMPREF9478_RS12010

13. Palmitoyl Coenzyme A Hydrolase (HMR_0406), EC 3.1.2.2
   dihomo-gamma-linolenyl coenzyme A + Water → Coenzyme A + dihomo-gamma-linolenic acid (n-6) + proton  (cytosol)
   Genes: HMPREF9478_RS12010 or WP_003128673.1

14. Palmitoyl Coenzyme A Hydrolase (HMR_0410), EC 3.1.2.2
   arachidonoyl-CoA(4-) + Water → arachidonate + Coenzyme A + proton  (cytosol)
   Genes: WP_003128673.1 or HMPREF9478_RS12010

15. Palmitoyl-CoA:retinol O-acyltransferase (PCOAAT)
   O2 + Palmitoyl-CoA (n-C16:0CoA) + All-trans-Retinol → Retinyl Palmitate + Coenzyme A + Water  (cytosol)
   Genes: HMPREF9478_RS07570 or WP_003127459.1

16. (5-Glutamyl)-Peptide:Amino-Acid 5-Glutamyltransferase Arachidonic Acid Metabolism (r0641), EC 3.4.19.14
   Water + leukotriene C4(2-) ⇌ L-glutamate + Leukotriene D4  (cytosol)
   Genes: WP_005471309.1